Purine metabolism in Aestuariimicrobium kwangyangense DSM 21549
Subsystem of EMBL GEMs Aestuariimicrobium kwangyangense DSM 21549, a genome-scale metabolic model of Aestuariimicrobium kwangyangense DSM 21549. It holds 3 reactions and 1 gene.
The model file names no subsystems; reactions are grouped by the subsystem or pathway that their identifiers have in BiGG, VMH, KEGG or MetaCyc, so a group may be only a fragment of its pathway.

1. Allantoin transport in via proton symport (ALLTNt2r)
   Allantoin [extracellular space] + H+ [extracellular space] <-> Allantoin [cytosol] + H+ [cytosol]

2. Deoxyadenosine kinase (DADNK), EC 2.7.1.76
   ATP + Deoxyadenosine -> ADP + DAMP + H+  (cytosol)

3. Nucleoside diphosphate kinase  ATPIDP (NDPK9), EC 2.7.4.6
   ATP + IDP -> ADP + ITP  (cytosol)
   Genes: WP_026378156.1